A KEGG organism pathway
Organism: Orrella daihaiensis (Prokaryotes > Bacteria > Betaproteobacteria > Orrella)
Derived from the reference map by orthology, which does not show that the pathway is active here.
Only part of this genome's gene assignments is listed here.

Reaction sequence 1
1) UDP => dUDP. dUDP + Thioredoxin disulfide + H2O <=> Thioredoxin + UDP (R02018, EC 1.17.4.1). Catalysed by ribonucleoside-diphosphate reductase alpha chain: DHf2319_09485, DHf2319_12130; ribonucleoside-diphosphate reductase beta chain: DHf2319_12135.
2) dUDP <=> dUTP. ATP + dUDP <=> ADP + dUTP (R02331, EC 2.7.4.6). Catalysed by nucleoside-diphosphate kinase: ndk (DHf2319_05005).
3) dUTP => dUMP. dUTP + H2O <=> dUMP + Diphosphate (R02100, EC 3.6.1.23). Catalysed by dUTP diphosphatase: dut (DHf2319_07015).
4) dUMP => dTMP. dUMP + 5,10-Methylenetetrahydrofolate <=> Dihydrofolate + dTMP (R02101, EC 2.1.1.45). Catalysed by thymidylate synthase: DHf2319_02250.
5) dTMP => dTDP. ATP + dTMP <=> ADP + dTDP (R02094, EC 2.7.4.9). Catalysed by dTMP kinase: DHf2319_07560.
6) dTDP <=> dTTP. ATP + dTDP <=> ADP + dTTP (R02093, EC 2.7.4.6). Catalysed by nucleoside-diphosphate kinase: ndk.

Reaction sequence 2
1) UMP <=> UDP. ATP + UMP <=> ADP + UDP (R00158, EC 2.7.4.22). Catalysed by uridylate kinase: DHf2319_07670.
2) UDP <=> UTP. ATP + UDP <=> ADP + UTP (R00156, EC 2.7.4.6). Catalysed by nucleoside-diphosphate kinase: ndk.
3) UTP => CTP. ATP + UTP + Ammonia <=> ADP + Orthophosphate + CTP (R00571, EC 6.3.4.2). Catalysed by CTP synthase: DHf2319_08725. Alternatively: ATP + UTP + L-Glutamine + H2O <=> ADP + Orthophosphate + CTP + L-Glutamate (R00573, EC 6.3.4.2). Catalysed by CTP synthase: DHf2319_08725.
4) CTP <=> CDP. ATP + CDP <=> ADP + CTP (R00570, EC 2.7.4.6). Catalysed by nucleoside-diphosphate kinase: ndk.

Reaction sequence 3
1) ADP => dADP. dADP + Thioredoxin disulfide + H2O <=> Thioredoxin + ADP (R02017, EC 1.17.4.1). Catalysed by ribonucleoside-diphosphate reductase alpha chain: DHf2319_09485, DHf2319_12130; ribonucleoside-diphosphate reductase beta chain: DHf2319_12135.
2) dADP => dATP. ATP + dADP <=> ADP + dATP (R01137, EC 2.7.4.6). Catalysed by nucleoside-diphosphate kinase: ndk.
3) New starting compound: GDP => dGDP. dGDP + Thioredoxin disulfide + H2O <=> GDP + Thioredoxin (R02019, EC 1.17.4.1). Catalysed by ribonucleoside-diphosphate reductase alpha chain: DHf2319_09485, DHf2319_12130; ribonucleoside-diphosphate reductase beta chain: DHf2319_12135.
4) dGDP => dGTP. ATP + dGDP <=> ADP + dGTP (R01857, EC 2.7.4.6). Catalysed by nucleoside-diphosphate kinase: ndk.
5) New starting compound: CDP => dCDP. dCDP + Thioredoxin disulfide + H2O <=> Thioredoxin + CDP (R02024, EC 1.17.4.1). Catalysed by ribonucleoside-diphosphate reductase alpha chain: DHf2319_09485, DHf2319_12130; ribonucleoside-diphosphate reductase beta chain: DHf2319_12135.
6) dCDP <=> dCTP. ATP + dCDP <=> ADP + dCTP (R02326, EC 2.7.4.6). Catalysed by nucleoside-diphosphate kinase: ndk.
7) New starting compound: UDP => dUDP. Reaction R02018 (DHf2319_09485, DHf2319_12130, DHf2319_12135), as in step 1 of reaction sequence 1.
8) dUDP <=> dUTP. Reaction R02331 (ndk), as in step 2 of reaction sequence 1.

Reaction sequence 4
1) L-Glutamine => Carbamoyl phosphate. 2 ATP + L-Glutamine + HCO3- + H2O <=> 2 ADP + Orthophosphate + L-Glutamate + Carbamoyl phosphate (R00575, EC 6.3.5.5). Catalysed by carbamoyl-phosphate synthase large subunit: carB (DHf2319_10825); carbamoyl-phosphate synthase small subunit: carA (DHf2319_10830).
2) Carbamoyl phosphate => N-Carbamoyl-L-aspartate. Carbamoyl phosphate + L-Aspartate <=> Orthophosphate + N-Carbamoyl-L-aspartate (R01397, EC 2.1.3.2). Catalysed by aspartate carbamoyltransferase catalytic subunit: DHf2319_12245.
3) N-Carbamoyl-L-aspartate <=> (S)-Dihydroorotate. (S)-Dihydroorotate + H2O <=> N-Carbamoyl-L-aspartate (R01993, EC 3.5.2.3). Catalysed by dihydroorotase: pyrC (DHf2319_02595), DHf2319_12240.
4) (S)-Dihydroorotate <=> Orotate. (S)-Dihydroorotate + Quinone <=> Orotate + Hydroquinone (R01868, EC 1.3.5.2). Catalysed by dihydroorotate dehydrogenase: DHf2319_05805.
5) Orotate + 5-Phospho-alpha-D-ribose 1-diphosphate <=> Orotidine 5'-phosphate. Orotidine 5'-phosphate + Diphosphate <=> Orotate + 5-Phospho-alpha-D-ribose 1-diphosphate (R01870, EC 2.4.2.10). Catalysed by orotate phosphoribosyltransferase: DHf2319_08550, pyrE (DHf2319_12420).
6) Orotidine 5'-phosphate => UMP. Orotidine 5'-phosphate <=> UMP + CO2 (R00965, EC 4.1.1.23). Catalysed by orotidine-5'-phosphate decarboxylase: pyrF (DHf2319_02440).

Further reactions
Uracil <=> 5,6-Dihydrouracil. 5,6-Dihydrouracil + NAD+ <=> Uracil + NADH + H+ (R00977, EC 1.3.1.1). Catalysed by dihydropyrimidine dehydrogenase (NAD+) subunit PreA: DHf2319_11835.
3-Ureidopropionate => beta-Alanine. 3-Ureidopropionate + H2O <=> beta-Alanine + CO2 + Ammonia (R00905, EC 3.5.1.6). Catalysed by beta-ureidopropionase / N-carbamoyl-L-amino-acid hydrolase: DHf2319_02075, DHf2319_08355, DHf2319_08555, uraD (DHf2319_10800).
Thymine <=> (R)-5,6-Dihydrothymine. (R)-5,6-Dihydrothymine + NAD+ <=> Thymine + NADH + H+ (R11026, EC 1.3.1.1). Catalysed by dihydropyrimidine dehydrogenase (NAD+) subunit PreA: DHf2319_11835.
(R)-3-Ureidoisobutyrate => (R)-3-Amino-2-methylpropanoate. (R)-3-Ureidoisobutyrate + H2O <=> (R)-3-Amino-2-methylpropanoate + CO2 + Ammonia (R04666, EC 3.5.1.6). Catalysed by beta-ureidopropionase / N-carbamoyl-L-amino-acid hydrolase: DHf2319_02075, DHf2319_08355, DHf2319_08555, uraD.
(Z)-3-Ureidoacrylate peracid => (Z)-3-Peroxyaminoacrylate. (Z)-3-Ureidoacrylate peracid + H2O <=> (Z)-3-Peroxyaminoacrylate + Carbamate (R09947, EC 3.5.1.110). Catalysed by ureidoacrylate peracid hydrolase: DHf2319_00280.
Uracil => UMP. UMP + Diphosphate <=> Uracil + 5-Phospho-alpha-D-ribose 1-diphosphate (R00966, EC 2.4.2.9). Catalysed by uracil phosphoribosyltransferase: upp (DHf2319_04205); pyrimidine operon attenuation protein / uracil phosphoribosyltransferase: pyrR (DHf2319_12250).
UMP => Uridine. UMP + H2O <=> Uridine + Orthophosphate (R00963, EC 3.1.3.5). Catalysed by 5'/3'-nucleotidase: surE (DHf2319_07290).
dUMP => dUDP. ATP + dUMP <=> ADP + dUDP (R02098, EC 2.7.4.9). Catalysed by dTMP kinase: DHf2319_07560.
dUMP => Deoxyuridine. dUMP + H2O <=> Deoxyuridine + Orthophosphate (R02102, EC 3.1.3.5). Catalysed by 5'/3'-nucleotidase: surE.
Deoxyuridine <=> Uracil. Deoxyuridine + Orthophosphate <=> Uracil + 2-Deoxy-D-ribose 1-phosphate (R02484, EC 2.4.2.4). Catalysed by thymidine phosphorylase: DHf2319_07505, phnN (DHf2319_11970).
dTMP => Thymidine. dTMP + H2O <=> Thymidine + Orthophosphate (R01569, EC 3.1.3.5). Catalysed by 5'/3'-nucleotidase: surE.
Thymidine <=> Thymine + 2-Deoxy-D-ribose 1-phosphate. Thymidine + Orthophosphate <=> Thymine + 2-Deoxy-D-ribose 1-phosphate (R01570, EC 2.4.2.4). Catalysed by thymidine phosphorylase: DHf2319_07505, phnN.
dTTP => dTMP. dTTP + H2O <=> dTMP + Diphosphate (R11323, EC 3.6.1.-). Catalysed by nucleoside triphosphate pyrophosphatase: maf (DHf2319_06665).
Ureidoacrylate => Aminoacrylate + Carbamate. Ureidoacrylate + H2O <=> Aminoacrylate + Carbamate (R09980, EC 3.5.1.110). Catalysed by ureidoacrylate peracid hydrolase: DHf2319_00280.
UTP => UMP. UTP + H2O <=> UMP + Diphosphate (R00662, EC 3.6.1.-). Catalysed by nucleoside triphosphate pyrophosphatase: maf.
CTP => CMP. CTP + H2O <=> CMP + Diphosphate (R00515, EC 3.6.1.-). Catalysed by nucleoside triphosphate pyrophosphatase: maf.
Cytosine => Uracil. Cytosine + H2O <=> Uracil + Ammonia (R00974, EC 3.5.4.1). Catalysed by cytosine/creatinine deaminase: DHf2319_03195.
CMP => Cytidine. CMP + H2O <=> Cytidine + Orthophosphate (R00511, EC 3.1.3.5). Catalysed by 5'/3'-nucleotidase: surE.
CMP <=> CDP. ATP + CMP <=> ADP + CDP (R00512, EC 2.7.4.25). Catalysed by CMP/dCMP kinase: DHf2319_10180.
dCMP => Deoxycytidine. dCMP + H2O <=> Deoxycytidine + Orthophosphate (R01664, EC 3.1.3.5). Catalysed by 5'/3'-nucleotidase: surE.
dCMP <=> dCDP. ATP + dCMP <=> ADP + dCDP (R01665, EC 2.7.4.25). Catalysed by CMP/dCMP kinase: DHf2319_10180.
2'-Deoxy-5-hydroxymethylcytidine-5'-diphosphate => 2'-Deoxy-5-hydroxymethylcytidine-5'-triphosphate. 2'-Deoxy-5-hydroxymethylcytidine-5'-diphosphate + ATP <=> 2'-Deoxy-5-hydroxymethylcytidine-5'-triphosphate + ADP (R00139, EC 2.7.4.6). Catalysed by nucleoside-diphosphate kinase: ndk.
dCTP => dUTP. dCTP + H2O <=> dUTP + Ammonia (R02325, EC 3.5.4.13). Catalysed by dCTP deaminase: DHf2319_02215.
5-Methylcytosine => Thymine. 5-Methylcytosine + H2O <=> Thymine + Ammonia (R01411, EC 3.5.4.1). Catalysed by cytosine/creatinine deaminase: DHf2319_03195.
3'-UMP => Uridine. 3'-UMP + H2O <=> Uridine + Orthophosphate (R01877, EC 3.1.3.6). Catalysed by 5'/3'-nucleotidase: surE.
3'-CMP => Cytidine. 3'-CMP + H2O <=> Cytidine + Orthophosphate (R02370, EC 3.1.3.6). Catalysed by 5'/3'-nucleotidase: surE.

Name of this pathway: Pyrimidine metabolism - Orrella daihaiensis
KEGG pathway odh00240
Class: Metabolism > Nucleotide metabolism

Modules complete in this genome
Pyrimidine ribonucleotide biosynthesis, UMP => UDP/UTP,CDP/CTP (M00052)
Deoxyribonucleotide biosynthesis, ADP/GDP/CDP/UDP => dATP/dGTP/dCTP/dUTP (M00053)
Pyrimidine deoxyribonucleotide biosynthesis, UDP => dTTP (M00938)
